A KEGG organism pathway
Organism: Clostridium acetobutylicum EA 2018 (Prokaryotes > Bacteria > Clostridia > Clostridium)
The steps and any description are KEGG's general ones. This genome's genes are matched to them by orthology.

Genes:
  tagO (CEA_G2882): Undecaprenyl-phosphate [K02851; EC 2.7.8.33, 2.7.8.35]
  CEA_G1579: Alginate O-acetylation protein (algI) [K19294]
  cysE (CEA_G0698): Serine acetyltransferase [K00640; EC 2.3.1.30]
  CEA_G3048: O-actetyl transferase related protein [K13663; EC 2.3.1.-]

Name of this pathway: Exopolysaccharide biosynthesis - Clostridium acetobutylicum EA 2018
KEGG pathway cay00543
Class: Metabolism > Glycan biosynthesis and metabolism

Extracellular polysaccharides or exopolysaccharides (EPS) are diverse macromolecules synthesized by microorganisms and secreted into the surrounding environment. Major parts of biofilms for bacterial communities are formed by exopolysaccharides, such as colonic acid, alginate, Psl polysaccharide, poly-N-acetyl-glucosamine and vibrio polysaccharide. Other examples of EPSs include amylovoran and stewartan in plant-pathogenic bacteria, as well as industrially used xanthan.
